One subsystem of Gut microbiome atlas model msp_1063c, a genome-scale metabolic model of Peptostreptococcus sp. MV1 (metagenomic species pangenome msp_1063c): 3 reactions.
The model file names no subsystems; reactions are grouped by the subsystem or pathway that their identifiers have in BiGG, VMH, KEGG or MetaCyc, so a group may be only a fragment of its pathway.

1. Butanoyl-CoA:oxygen 2-oxidoreductase, EC 1.3.3.6, 1.3.99.2, 1.3.99.3, 1.3.99.-
   Crotonyl-CoA + FADH2 => FAD + Butyryl-CoA  (cytosol)

2. Hexanoyl-CoA:(acceptor) 2,3-oxidoreductase, EC 1.3.3.6, 1.3.99.2, 1.3.99.3, 1.3.99.13, 1.3.99.-
   FADH2 + (2E)-Hexenoyl-CoA => FAD + Hexanoyl-CoA  (cytosol)

3. Rubredoxin:NAD+ oxidoreductase, EC 1.18.1.1, 1.18.1.4
   NAD + Reduced rubredoxin <=> NADH + H+ + Oxidized rubredoxin  (cytosol)

Subsystem: Fatty Acid Degradation